Selenocompound metabolism - Bacillus zhangzhouensis
KEGG pathway bzh00450
Organism: Bacillus zhangzhouensis (Prokaryotes > Bacteria > Bacilli > Bacillus)
The steps and any description are KEGG's general ones. This genome's genes are matched to them by orthology.
Only part of this genome's gene assignments is listed here.
Class: Metabolism > Metabolism of other amino acids

[Reactions]
- L-Selenocysteine => L-Alanine + Hydrogen selenide. L-Selenocysteine + Reduced acceptor <=> Hydrogen selenide + L-Alanine + Acceptor (R03599, EC 4.4.1.16). Catalysed by cysteine desulfurase / selenocysteine lyase: NF868_13790.
- Selenate => Adenylyl selenate. ATP + Selenate <=> Diphosphate + Adenylyl selenate (R04929, EC 2.7.7.4). Catalysed by sulfate adenylyltransferase: sat (NF868_06815).
- L-Selenocysteine => L-Selenocystathionine. O-Phosphorylhomoserine + L-Selenocysteine <=> L-Selenocystathionine + Orthophosphate (R04944, EC 2.5.1.48). Catalysed by cystathionine gamma-synthase: NF868_05340.
- L-Selenocystathionine => Selenohomocysteine. L-Selenocystathionine + H2O <=> Selenohomocysteine + Ammonia + Pyruvate (R04941, EC 4.4.1.13). Catalysed by cysteine-S-conjugate beta-lyase: metC (NF868_05345); cysteine-S-conjugate beta-lyase: NF868_13310.
- Selenohomocysteine => L-Selenomethionine. Selenohomocysteine + 5-Methyltetrahydropteroyltri-L-glutamate <=> L-Selenomethionine + Tetrahydropteroyltri-L-glutamate (R09365, EC 2.1.1.13, 2.1.1.14). Catalysed by 5-methyltetrahydropteroyltriglutamate--homocysteine methyltransferase: metE (NF868_05635); methionine synthase / methylenetetrahydrofolate reductase (NADH): NF868_04895.
- L-Selenomethionine => Selenomethionyl-tRNA(Met). ATP + L-Selenomethionine + tRNA(Met) <=> AMP + Diphosphate + Selenomethionyl-tRNA(Met) (R04773, EC 6.1.1.10). Catalysed by methionyl-tRNA synthetase: metG (NF868_00260).
- L-Selenocysteine => L-Selenocystathionine. O-Succinyl-L-homoserine + L-Selenocysteine <=> L-Selenocystathionine + Succinate (R04946, EC 2.5.1.48). Catalysed by cystathionine gamma-synthase: NF868_05340.
- Selenite => Hydrogen selenide. Hydrogen selenide + 3 NADP+ + 3 H2O <=> Selenite + 3 NADPH + 5 H+ (R03596, EC 1.8.1.9). Catalysed by thioredoxin reductase (NADPH): trxB (NF868_14555).
- Methylselenic acid => Methaneselenol. 2 NADPH + 2 H+ + Methylselenic acid <=> 2 NADP+ + 2 H2O + Methaneselenol (R09372, EC 1.8.1.9). Catalysed by thioredoxin reductase (NADPH): trxB.
